Organism: Sphingomonas lenta. Proteins placed by automatic annotation (unreviewed entries).

Other members. Genes: lspA (CKY28_13985, A0A2A2SD11)

Pathway: lipoprotein biosynthesis (signal peptide cleavage) (protein modification) in Sphingomonas lenta.
